beta-Alanine metabolism - Nocardia nova
KEGG pathway nno00410
Organism: Nocardia nova (Prokaryotes > Bacteria > Actinomycetota > Nocardia)
Genes are placed on KEGG's reference pathway by orthology. The organism may not use every step.
Class: Metabolism > Metabolism of other amino acids

Reactions
- Propanoyl-CoA <=> Propenoyl-CoA. Propanoyl-CoA + Oxygen <=> Propenoyl-CoA + Hydrogen peroxide (R12356, EC 1.3.3.6). Catalysed by acyl-CoA oxidase: NONO_c31800, NONO_c73860.
- Propenoyl-CoA <=> 3-Hydroxypropionyl-CoA. 3-Hydroxypropionyl-CoA <=> Propenoyl-CoA + H2O (R03045, EC 4.2.1.17). Catalysed by enoyl-CoA hydratase: NONO_c12170, NONO_c40380, NONO_c52940, NONO_c19740; 3-hydroxyacyl-CoA dehydrogenase / enoyl-CoA hydratase / 3-hydroxybutyryl-CoA epimerase: NONO_c02870, NONO_c43850.
- 3-Oxopropanoate => Acetyl-CoA. 3-Oxopropanoate + CoA + NAD+ <=> Acetyl-CoA + CO2 + NADH + H+ (R00705, EC 1.2.1.18, 1.2.1.27). Catalysed by malonate-semialdehyde dehydrogenase (acetylating) / methylmalonate-semialdehyde dehydrogenase: NONO_c12130, iolA (NONO_c26590), mmsA (NONO_c41620).
- 3-Oxopropanoate => Acetyl-CoA. 3-Oxopropanoate + CoA + NADP+ <=> Acetyl-CoA + CO2 + NADPH + H+ (R00706, EC 1.2.1.18). Catalysed by malonate-semialdehyde dehydrogenase (acetylating) / methylmalonate-semialdehyde dehydrogenase: NONO_c12130, iolA, mmsA.
- beta-Alanine <=> 3-Oxopropanoate. beta-Alanine + 2-Oxoglutarate <=> 3-Oxopropanoate + L-Glutamate (R00908, EC 2.6.1.19). Catalysed by 4-aminobutyrate aminotransferase: NONO_c54840.
- beta-Alanine => Pantothenate. ATP + (R)-Pantoate + beta-Alanine <=> AMP + Diphosphate + Pantothenate (R02473, EC 6.3.2.1). Catalysed by pantoate--beta-alanine ligase: panC (NONO_c04360).
- L-Aspartate => beta-Alanine. L-Aspartate <=> beta-Alanine + CO2 (R00489, EC 4.1.1.11, 4.1.1.15). Catalysed by aspartate 1-decarboxylase: panD (NONO_c04370); glutamate decarboxylase: NONO_c05860.
- 3-Aminopropanal => beta-Alanine. 3-Aminopropanal + NAD+ + H2O <=> beta-Alanine + NADH + H+ (R00904, EC 1.2.1.3). Catalysed by aldehyde dehydrogenase (NAD+): NONO_c20240, NONO_c29940, NONO_c28580, gbsA (NONO_c27580), NONO_c33090, NONO_c42850, NONO_c61390, NONO_c27020, NONO_c27870, dhaS3 (NONO_c28010), NONO_c28270, NONO_c42100, NONO_c61610, NONO_c50720, NONO_c50740.
- 4-Aminobutyraldehyde => 4-Aminobutanoate. 4-Aminobutyraldehyde + NAD+ + H2O <=> 4-Aminobutanoate + NADH + H+ (R02549, EC 1.2.1.3). Catalysed by aldehyde dehydrogenase (NAD+): NONO_c20240, NONO_c29940, NONO_c28580, gbsA, NONO_c33090, NONO_c42850, NONO_c61390, NONO_c27020, NONO_c27870, dhaS3, NONO_c28270, NONO_c42100, NONO_c61610, NONO_c50720, NONO_c50740.
